A KEGG organism pathway
Organism: Leucobacter insecticola (Prokaryotes > Bacteria > Actinomycetota > Leucobacter)
The steps and any description are KEGG's general ones. This genome's genes are matched to them by orthology.

Reaction sequence 1
Step 1: UDP => dUDP. dUDP + Thioredoxin disulfide + H2O <=> Thioredoxin + UDP (R02018, EC 1.17.4.1). Catalysed by ribonucleoside-diphosphate reductase alpha chain: nrdE (G7067_01895); ribonucleoside-diphosphate reductase beta chain: nrdF (G7067_01890).
Step 2: dUDP <=> dUTP. ATP + dUDP <=> ADP + dUTP (R02331, EC 2.7.4.6). Catalysed by nucleoside-diphosphate kinase: ndk (G7067_08995).
Step 3: dUTP => dUMP. dUTP + H2O <=> dUMP + Diphosphate (R02100, EC 3.6.1.23). Catalysed by dUTP diphosphatase: dut (G7067_09330).
Step 4: dUMP => dTMP. dUMP + 5,10-Methylenetetrahydrofolate <=> Dihydrofolate + dTMP (R02101, EC 2.1.1.45). Catalysed by thymidylate synthase: G7067_11755.
Step 5: dTMP => dTDP. ATP + dTMP <=> ADP + dTDP (R02094, EC 2.7.4.9). Catalysed by dTMP kinase: G7067_00645.
Step 6: dTDP <=> dTTP. ATP + dTDP <=> ADP + dTTP (R02093, EC 2.7.4.6). Catalysed by nucleoside-diphosphate kinase: ndk.

Reaction sequence 2
Step 1: UMP <=> UDP. ATP + UMP <=> ADP + UDP (R00158, EC 2.7.4.22). Catalysed by uridylate kinase: G7067_10750.
Step 2: UDP <=> UTP. ATP + UDP <=> ADP + UTP (R00156, EC 2.7.4.6). Catalysed by nucleoside-diphosphate kinase: ndk.
Step 3: UTP => CTP. ATP + UTP + Ammonia <=> ADP + Orthophosphate + CTP (R00571, EC 6.3.4.2). Catalysed by CTP synthase: G7067_05515. Alternatively: ATP + UTP + L-Glutamine + H2O <=> ADP + Orthophosphate + CTP + L-Glutamate (R00573, EC 6.3.4.2). Catalysed by CTP synthase: G7067_05515.
Step 4: CTP <=> CDP. ATP + CDP <=> ADP + CTP (R00570, EC 2.7.4.6). Catalysed by nucleoside-diphosphate kinase: ndk.

Reaction sequence 3
Step 1: ADP => dADP. dADP + Thioredoxin disulfide + H2O <=> Thioredoxin + ADP (R02017, EC 1.17.4.1). Catalysed by ribonucleoside-diphosphate reductase alpha chain: nrdE; ribonucleoside-diphosphate reductase beta chain: nrdF.
Step 2: dADP => dATP. ATP + dADP <=> ADP + dATP (R01137, EC 2.7.4.6). Catalysed by nucleoside-diphosphate kinase: ndk.
Step 3: New starting compound: GDP => dGDP. dGDP + Thioredoxin disulfide + H2O <=> GDP + Thioredoxin (R02019, EC 1.17.4.1). Catalysed by ribonucleoside-diphosphate reductase alpha chain: nrdE; ribonucleoside-diphosphate reductase beta chain: nrdF.
Step 4: dGDP => dGTP. ATP + dGDP <=> ADP + dGTP (R01857, EC 2.7.4.6). Catalysed by nucleoside-diphosphate kinase: ndk.
Step 5: New starting compound: CDP => dCDP. dCDP + Thioredoxin disulfide + H2O <=> Thioredoxin + CDP (R02024, EC 1.17.4.1). Catalysed by ribonucleoside-diphosphate reductase alpha chain: nrdE; ribonucleoside-diphosphate reductase beta chain: nrdF.
Step 6: dCDP <=> dCTP. ATP + dCDP <=> ADP + dCTP (R02326, EC 2.7.4.6). Catalysed by nucleoside-diphosphate kinase: ndk.
Step 7: New starting compound: UDP => dUDP. Reaction R02018 (nrdE, nrdF), as in step 1 of reaction sequence 1.
Step 8: dUDP <=> dUTP. Reaction R02331 (ndk), as in step 2 of reaction sequence 1.

Reaction sequence 4 (genes listed for only part of it)
Step 1: L-Glutamine => Carbamoyl phosphate. 2 ATP + L-Glutamine + HCO3- + H2O <=> 2 ADP + Orthophosphate + L-Glutamate + Carbamoyl phosphate (R00575, EC 6.3.5.5). Catalysed by carbamoyl-phosphate synthase small subunit: carA (G7067_09600).
Step 2: Carbamoyl phosphate => N-Carbamoyl-L-aspartate. Carbamoyl phosphate + L-Aspartate <=> Orthophosphate + N-Carbamoyl-L-aspartate (R01397, EC 2.1.3.2). Catalysed by aspartate carbamoyltransferase catalytic subunit: G7067_09615.
Step 3: N-Carbamoyl-L-aspartate <=> (S)-Dihydroorotate. Reaction R01993. No gene is listed for this step.
Step 4: (S)-Dihydroorotate <=> Orotate. (S)-Dihydroorotate + Quinone <=> Orotate + Hydroquinone (R01868, EC 1.3.5.2). Catalysed by dihydroorotate dehydrogenase: G7067_08685.
Step 5: Orotate + 5-Phospho-alpha-D-ribose 1-diphosphate <=> Orotidine 5'-phosphate. Orotidine 5'-phosphate + Diphosphate <=> Orotate + 5-Phospho-alpha-D-ribose 1-diphosphate (R01870, EC 2.4.2.10). Catalysed by orotate phosphoribosyltransferase: G7067_01305.
Step 6: Orotidine 5'-phosphate => UMP. Orotidine 5'-phosphate <=> UMP + CO2 (R00965, EC 4.1.1.23). Catalysed by orotidine-5'-phosphate decarboxylase: pyrF (G7067_09590).

Further reactions
* 3-Ureidopropionate => beta-Alanine. 3-Ureidopropionate + H2O <=> beta-Alanine + CO2 + Ammonia (R00905, EC 3.5.1.6). Catalysed by beta-ureidopropionase / N-carbamoyl-L-amino-acid hydrolase: G7067_12895, G7067_01950.
* (R)-3-Ureidoisobutyrate => (R)-3-Amino-2-methylpropanoate. (R)-3-Ureidoisobutyrate + H2O <=> (R)-3-Amino-2-methylpropanoate + CO2 + Ammonia (R04666, EC 3.5.1.6). Catalysed by beta-ureidopropionase / N-carbamoyl-L-amino-acid hydrolase: G7067_12895, G7067_01950.
* Uracil => UMP. UMP + Diphosphate <=> Uracil + 5-Phospho-alpha-D-ribose 1-diphosphate (R00966, EC 2.4.2.9). Catalysed by uracil phosphoribosyltransferase: upp (G7067_01515); pyrimidine operon attenuation protein / uracil phosphoribosyltransferase: pyrR (G7067_09620).
* UMP => Uridine. UMP + H2O <=> Uridine + Orthophosphate (R00963, EC 3.1.3.5). Catalysed by 5'-nucleotidase: G7067_02825; 5'-nucleotidase: G7067_01270.
* dUMP => dUDP. ATP + dUMP <=> ADP + dUDP (R02098, EC 2.7.4.9). Catalysed by dTMP kinase: G7067_00645.
* dUMP => Deoxyuridine. dUMP + H2O <=> Deoxyuridine + Orthophosphate (R02102, EC 3.1.3.5). Catalysed by 5'-nucleotidase: G7067_02825; 5'-nucleotidase: G7067_01270.
* Deoxyuridine <=> Uracil. Deoxyuridine + Orthophosphate <=> Uracil + 2-Deoxy-D-ribose 1-phosphate (R02484, EC 2.4.2.4). Catalysed by thymidine phosphorylase: G7067_04055.
* dTMP => Thymidine. dTMP + H2O <=> Thymidine + Orthophosphate (R01569, EC 3.1.3.5). Catalysed by 5'-nucleotidase: G7067_02825; 5'-nucleotidase: G7067_01270.
* Thymidine <=> Thymine + 2-Deoxy-D-ribose 1-phosphate. Thymidine + Orthophosphate <=> Thymine + 2-Deoxy-D-ribose 1-phosphate (R01570, EC 2.4.2.4). Catalysed by thymidine phosphorylase: G7067_04055.
* dTTP => dTMP. dTTP + H2O <=> dTMP + Diphosphate (R11323, EC 3.6.1.-). Catalysed by nucleoside triphosphate pyrophosphatase: maf (G7067_01120).
* UTP => UMP. UTP + H2O <=> UMP + Diphosphate (R00662, EC 3.6.1.-). Catalysed by nucleoside triphosphate pyrophosphatase: maf.
* CTP => CMP. CTP + H2O <=> CMP + Diphosphate (R00515, EC 3.6.1.-). Catalysed by nucleoside triphosphate pyrophosphatase: maf.
* CMP => Cytidine. CMP + H2O <=> Cytidine + Orthophosphate (R00511, EC 3.1.3.5). Catalysed by 5'-nucleotidase: G7067_02825; 5'-nucleotidase: G7067_01270.
* dCMP => Deoxycytidine. dCMP + H2O <=> Deoxycytidine + Orthophosphate (R01664, EC 3.1.3.5). Catalysed by 5'-nucleotidase: G7067_02825; 5'-nucleotidase: G7067_01270.
* 2'-Deoxy-5-hydroxymethylcytidine-5'-diphosphate => 2'-Deoxy-5-hydroxymethylcytidine-5'-triphosphate. 2'-Deoxy-5-hydroxymethylcytidine-5'-diphosphate + ATP <=> 2'-Deoxy-5-hydroxymethylcytidine-5'-triphosphate + ADP (R00139, EC 2.7.4.6). Catalysed by nucleoside-diphosphate kinase: ndk.
* Deoxycytidine => Deoxyuridine. Deoxycytidine + H2O <=> Deoxyuridine + Ammonia (R02485, EC 3.5.4.5). Catalysed by cytidine deaminase: G7067_02080.
* dCTP => dUTP. dCTP + H2O <=> dUTP + Ammonia (R02325, EC 3.5.4.13). Catalysed by dCTP deaminase: G7067_03265.
* Cytidine => Uridine. Cytidine + H2O <=> Uridine + Ammonia (R01878, EC 3.5.4.5). Catalysed by cytidine deaminase: G7067_02080.

Compounds on the reference map, across all species
UDP; DNA; RNA; CMP; CTP; L-Glutamine; UTP; Urea; beta-Alanine; UMP; Uracil; CDP; 5-Phospho-alpha-D-ribose 1-diphosphate; Carbamoyl phosphate; Thymine; Thymidine; 3-Oxopropanoate; dCMP; Orotate; Uridine; (S)-Dihydroorotate; dTDP; dTMP; dUMP; Cytosine; Malonate; 5,6-Dihydrouracil; N-Carbamoyl-L-aspartate; dCTP; dTTP; dUTP; Cytidine; Deoxyuridine; 2-Deoxy-D-ribose 1-phosphate; dCDP; Barbiturate; Deoxycytidine; 3',5'-Cyclic CMP; 3-Hydroxypropanoate; Orotidine 5'-phosphate; Pseudouridine 5'-phosphate; (R)-3-Amino-2-methylpropanoate; dUDP; 3'-UMP; Carbamate; Pseudouridine; Methylmalonate; 2',3'-Cyclic CMP; 2',3'-Cyclic UMP; 5-Methylcytosine; 3-Ureidopropionate; 5-Hydroxymethyldeoxycytidylate; 5-Methylbarbiturate; 3'-CMP; P1,P4-Bis(5'-uridyl) tetraphosphate; 2'-Deoxy-5-hydroxymethylcytidine-5'-diphosphate; 2'-Deoxy-5-hydroxymethylcytidine-5'-triphosphate; 3-Oxo-3-ureidopropanoate; (Z)-3-Ureidoacrylate peracid; (Z)-3-Peroxyaminoacrylate; Aminoacrylate; Ureidoacrylate; 3-Oxo-3-ureidoisobutyrate; (R)-5,6-Dihydrothymine; (R)-3-Ureidoisobutyrate; 3',5'-Cyclic UMP

The pathway described above: Pyrimidine metabolism - Leucobacter insecticola
KEGG pathway lins00240
Class: Metabolism > Nucleotide metabolism

Modules complete in this genome
* Pyrimidine ribonucleotide biosynthesis, UMP => UDP/UTP,CDP/CTP (M00052)
* Deoxyribonucleotide biosynthesis, ADP/GDP/CDP/UDP => dATP/dGTP/dCTP/dUTP (M00053)
* Pyrimidine deoxyribonucleotide biosynthesis, UDP => dTTP (M00938)

Related pathways
* Pentose phosphate pathway; Arginine biosynthesis; Alanine, aspartate and glutamate metabolism; Valine, leucine and isoleucine degradation; beta-Alanine metabolism
